Oxidative Phosphorylation in Bordetella bronchialis AU3182
Subsystem of EMBL GEMs Bordetella bronchialis AU3182, a genome-scale metabolic model of Bordetella bronchialis AU3182. It holds 28 reactions and 34 genes.
The model file names no subsystems; reactions are grouped by the subsystem or pathway that their identifiers have in BiGG, VMH, KEGG or MetaCyc, so a group may be only a fragment of its pathway.

- 2 H+ [cytosol] + 0.5 O2 [cytosol] + Ubiquinol-8 [cytosol] → H2O [cytosol] + Ubiquinone-8 [cytosol] + 2 H+ [extracellular space]. Cytochrome oxidase bd (ubiquinol-8: 2 protons), encoded by WP_066347789.1 and WP_066347791.1.
- 2 H+ [cytosol] + 0.5 O2 [cytosol] + Ubiquinol-8 [cytosol] → H2O [cytosol] + Ubiquinone-8 [cytosol] + 2 H+ [periplasm]. Cytochrome oxidase bd (ubiquinol-8: 2 protons) (periplasm), encoded by (WP_066347789.1 and WP_066347791.1) or (WP_066353789.1 and WP_066353790.1).
- 4 H+ [cytosol] + 0.5 O2 [cytosol] + Ubiquinol-8 [cytosol] → H2O [cytosol] + Ubiquinone-8 [cytosol] + 4 H+ [periplasm]. Cytochrome oxidase bo3 (ubiquinol-8: 4 protons) (periplasm), encoded by WP_066353752.1 and WP_066353756.1 and WP_066353760.1 and WP_066353762.1.
- Ubiquinone-8 [cytosol] + D-Glucose [periplasm] + H2O [periplasm] → Ubiquinol-8 [cytosol] + D-Gluconate [periplasm] + H+ [periplasm]. Glucose dehydrogenase (ubiquinone-8 as acceptor) (periplasm), encoded by WP_066353505.1.
- L-Lactate + Ubiquinone-8 → Pyruvate + Ubiquinol-8 in the cytosol. L-Lactate dehydrogenase (ubiquinone) (EC 1.1.2.3), encoded by WP_066356612.1.
- H2O + Pyruvate + Ubiquinone-8 → Acetate + CO2 + Ubiquinol-8 in the cytosol. Pyruvate oxidase, encoded by WP_066349556.1.
- H+ + NADH + Ubiquinone-8 → NAD+ + Ubiquinol-8 in the cytosol. NADH dehydrogenase (ubiquinone-8 ), encoded by WP_066349984.1 or WP_066359378.1.
- H+ + NADPH + Ubiquinone-8 → NADP+ + Ubiquinol-8 in the cytosol. NADPH Quinone Reductase (Ubiquinone-8), encoded by WP_066349506.1 or WP_066350492.1 or WP_066352348.1.
- NAD+ + NADPH → NADH + NADP+ in the cytosol. NAD transhydrogenase (EC 1.6.1.3), encoded by WP_066352305.1 and WP_066352318.1.
- 2 H+ [cytosol] + Nitrate [cytosol] + Ubiquinol-8 [cytosol] → H2O [cytosol] + Nitrite [cytosol] + Ubiquinone-8 [cytosol] + 2 H+ [periplasm]. Nitrate reductase (Ubiquinol-8) (periplasm), no gene assigned.
- 5 H+ + 3 NADH + Nitrite → 2 H2O + 3 NAD+ + Ammonium in the cytosol. Nitrite Reductase (NADH) (EC 1.7.1.4), encoded by WP_066345735.1 and WP_066345742.1.
- H+ + NADPH + Ubiquinone → NADP+ + Ubiquinol in the cytosol. QRr, encoded by WP_066353614.1.
- FADH2 + Ubiquinone-8 → FAD + Ubiquinol-8 in the cytosol. Succinate dehyrdogenase, encoded by WP_066353275.1 and WP_066353281.1 and WP_066353287.1 and WP_066353289.1.
- Ubiquinone-8 + Succinate → Fumarate + Ubiquinol-8 in the cytosol. Succinate dehydrogenase (irreversible), encoded by WP_066353275.1 and WP_066353281.1 and WP_066353287.1 and WP_066353289.1.
- NADH [cytosol] + NADP+ [cytosol] + 2 H+ [extracellular space] → 2 H+ [cytosol] + NAD+ [cytosol] + NADPH [cytosol]. NAD(P) transhydrogenase (EC 1.6.1.1), encoded by WP_066352305.1 and WP_066352318.1.
- NADH [cytosol] + NADP+ [cytosol] + 2 H+ [periplasm] → 2 H+ [cytosol] + NAD+ [cytosol] + NADPH [cytosol]. NAD(P) transhydrogenase (periplasm) (EC 1.6.1.1), encoded by WP_066352305.1 and WP_066352318.1.
- H+ + NADPH + Oxidized thioredoxin → NADP+ + Reduced thioredoxin in the cytosol. Thioredoxin reductase (NADPH) (EC 1.8.1.9), encoded by WP_066348402.1 or WP_066353877.1 or WP_066359665.1 or (WP_066347101.1 and WP_066353877.1) or (WP_066348402.1 and WP_066353877.1).
- L-Carnitine + Crotonobetainyl-CoA ⇌ L-Carnitinyl-CoA + Crotonobetaine in the cytosol. Crotonobetainyl-CoA: carnitine CoA transferase (EC 2.8.3.21), encoded by WP_066356078.1.
- L-Carnitinyl-CoA ⇌ Crotonobetainyl-CoA + H2O in the cytosol. Carnityl-CoA dehydratse (EC 4.2.1.149), encoded by WP_066345540.1.
- 0.5 O2 + 2 Ferrocytochrome c C42H53FeN8O6S2 → H2O + 2 Ferricytochrome c in the cytosol. CYO1b, no gene assigned.
- 2 H+ [cytosol] + Ubiquinol-8 [cytosol] + 2 Ferricytochrome c [cytosol] → Ubiquinone-8 [cytosol] + 2 H+ [periplasm] + 2 Ferrocytochrome c C42H53FeN8O6S2 [cytosol]. CYO1 KT, encoded by WP_066342984.1 and WP_066342986.1 and WP_066342988.1.
- 2 H+ [cytosol] + Menaquinol 8 [cytosol] + 0.5 O2 [cytosol] → H2O [cytosol] + Menaquinone 8 [cytosol] + 2 H+ [periplasm]. Cytochrome oxidase bd (menaquinol-8: 2 protons) (periplasm), encoded by WP_066347789.1 and WP_066347791.1.
- L-Lactate + Menaquinone 8 → Menaquinol 8 + Pyruvate in the cytosol. L-Lactate dehydrogenase (menaquinone) (EC 1.1.2.3), encoded by WP_066356612.1.
- H+ + Menaquinone 8 + NADH → Menaquinol 8 + NAD+ in the cytosol. NADH dehydrogenase (menaquinone-8 & 0 protons), encoded by WP_066349984.1 or WP_066359378.1.
- H+ + Menaquinone 8 + NADPH → Menaquinol 8 + NADP+ in the cytosol. NADPH Quinone Reductase (Menaquinone-8), encoded by WP_066349506.1 or WP_066350492.1.
- 2-Demethylmenaquinone 8 + H+ + NADH → 2-Demethylmenaquinol 8 + NAD+ in the cytosol. NADH dehydrogenase (demethylmenaquinone-8 & 0 protons), encoded by WP_066349984.1 or WP_066359378.1.
- 2-Demethylmenaquinol 8 [cytosol] + H+ [extracellular space] + Trimethylamine N-oxide [extracellular space] → 2-Demethylmenaquinone 8 [cytosol] + H2O [extracellular space] + Trimethylamine [extracellular space]. Trimethylamine N-oxide reductase (demethylmenaquinol 8), no gene assigned.
- 2-Demethylmenaquinone 8 + H+ + NADPH → 2-Demethylmenaquinol 8 + NADP+ in the cytosol. NADPH Quinone Reductase (2-Demethylmenaquinone-8), encoded by WP_066349506.1 or WP_066350492.1.